Glycolysis in Citrifermentans bemidjiense Bem

Class: Carbohydrate degradation. Proteins placed by automatic annotation (unreviewed entries).

Sub-pathway: D-glyceraldehyde 3-phosphate and glycerone phosphate from D-glucose
Step 3 of 4: 6-phosphofructokinase (EC 2.7.1.11). Genes: pfk-1 (Gbem_3014, B5E848), pfk-2 (Gbem_2448, B5EFZ1)
  beta-D-fructose 6-phosphate + ATP = beta-D-fructose 1,6-bisphosphate + ADP + H(+) [RHEA:16109]

Sub-pathway: pyruvate from D-glyceraldehyde 3-phosphate
Step 3 of 5: phosphoglycerate mutase (2,3-diphosphoglycerate-dependent) (EC 5.4.2.11); phosphoglycerate mutase (2,3-diphosphoglycerate-independent) (EC 5.4.2.12). Genes: gpmI (Gbem_3774, B5EEI0)
  (2R)-2-phosphoglycerate = (2R)-3-phosphoglycerate [RHEA:15901]
Step 5 of 5: pyruvate kinase (EC 2.7.1.40). Genes: pyk (Gbem_1182, B5EHJ1)
  pyruvate + ATP = phosphoenolpyruvate + ADP + H(+) [RHEA:18157]

Not placed at a step:
Other members. Genes: pfk-3 (Gbem_2820, B5EIC2)
